L-leucine biosynthesis in Nocardia wallacei

Class: Amino-acid biosynthesis. Proteins placed by automatic annotation (unreviewed entries).

Sub-pathway: L-leucine from 3-methyl-2-oxobutanoate
Step 1 of 4: 2-isopropylmalate synthase (EC 2.3.3.13). Genes: leuA (NWFMUON74_02870, A0A7G1KC25)
  3-methyl-2-oxobutanoate + acetyl-CoA + H2O = (2S)-2-isopropylmalate + CoA + H(+) [RHEA:21524]
Step 2 of 4: 3-isopropylmalate dehydratase (EC 4.2.1.33). Genes: leuC (NWFMUON74_20570, A0A7G1KGN8), leuD (NWFMUON74_20580, A0A7G1KIF5)
  (2R,3S)-3-isopropylmalate = (2S)-2-isopropylmalate [RHEA:32287]
Step 3 of 4: 3-isopropylmalate dehydrogenase (EC 1.1.1.85). Genes: leuB (NWFMUON74_20510, A0A7G1KJX5)
  (2R,3S)-3-isopropylmalate + NAD(+) = 4-methyl-2-oxopentanoate + CO2 + NADH [RHEA:32271]
Step 4 of 4: branched-chain-amino-acid transaminase (EC 2.6.1.42). Genes: ilvE (NWFMUON74_49390, A0A7G1KPK2)
  L-valine + 2-oxoglutarate = 3-methyl-2-oxobutanoate + L-glutamate [RHEA:24813]
  L-leucine + 2-oxoglutarate = 4-methyl-2-oxopentanoate + L-glutamate [RHEA:18321]
  L-isoleucine + 2-oxoglutarate = (S)-3-methyl-2-oxopentanoate + L-glutamate [RHEA:24801]
